A KEGG organism pathway
Organism: Burkholderia anthina (Prokaryotes > Bacteria > Betaproteobacteria > Burkholderia)
Genes are placed on KEGG's reference pathway by orthology. The organism may not use every step.
Only part of this genome's gene assignments is listed here.

[Reactions]
3-Oxo-OPC8-CoA => OPC6-CoA. OPC6-CoA + Acetyl-CoA <=> CoA + 3-Oxo-OPC8-CoA (R07891, EC 2.3.1.16). Catalysed by acetyl-CoA acyltransferase: JFN94_13945.
3-Oxo-OPC6-CoA => OPC4-CoA. OPC4-CoA + Acetyl-CoA <=> CoA + 3-Oxo-OPC6-CoA (R07895, EC 2.3.1.16). Catalysed by acetyl-CoA acyltransferase: JFN94_13945.
3-Oxo-OPC4-CoA => (+)-7-Isojasmonic acid CoA. (+)-7-Isojasmonic acid CoA + Acetyl-CoA <=> CoA + 3-Oxo-OPC4-CoA (R07899, EC 2.3.1.16). Catalysed by acetyl-CoA acyltransferase: JFN94_13945.

Name of this pathway: alpha-Linolenic acid metabolism - Burkholderia anthina
KEGG pathway bann00592
Class: Metabolism > Lipid metabolism
